MapMan bin: Chromatin organisation > post-translational histone modification > histone arginine methylation > histone methylase (PRMT4)
Species: Solanum lycopersicum
Database: MapMan bin assignment (PLAZA 5.0)
Identifier: 12.3.4.2
Parent bin: Chromatin organisation > post-translational histone modification > histone arginine methylation

Genes assigned to this bin (2):
- LOC101245653 (probable histone-arginine methyltransferase 1.3)
- LOC101259821 (probable histone-arginine methyltransferase 1.3)
